Pathway: MAPK signaling pathway - fly - Eupeodes corollae
KEGG pathway ecoe04013
Organism: Eupeodes corollae (Eukaryotes > Animals > Insects > Diptera)
Projected from a reference pathway through KEGG orthologs, so not all of it need apply to this organism.
Class: Environmental Information Processing > Signal transduction

[Interactions and regulation (reference wiring, genes placed by orthology)]
  fs(1)M3 activates 129939225 [TRK].
  129939225 [TRK] activates tor.
  tor activates Shc, dos and csw.
  Shc activates Sos.
  Sos activates Ras85D.
  Ras85D activates 129939619 [BRAF].
  129939619 [BRAF] binds 14-3-3zeta.
  129939619 [BRAF] phosphorylates Dsor1.
  Dsor1 phosphorylates rl.
  rl inhibits gro and aop by phosphorylation.
  gro represses expression of tll and hkb.
  aop represses expression of 129942536 [PHYL].
  129942536 [PHYL] binds sina and ttk.
  sina binds ebi.
  sina activates eff.
  eff inhibits ttk by ubiquitination.
  csw activates drk and dos.
  drk activates dos and Sos.
  fs(1)N activates 129939225 [TRK].
  tsl activates 129939225 [TRK].
  vn activates Egfr.
  Egfr activates Shc and dos.
  kek1 inhibits Egfr.
  vap inhibits Ras85D.
  129945646 [KRN] activates Egfr.
  boss inhibits sev.
  sev activates drk, dos and csw.
  sty inhibits drk.
  sty activates RasGAP1.
  RasGAP1 inhibits Ras85D.
  mts dephosphorylates ksr and 129939619 [BRAF].
  ksr binds 14-3-3zeta.
  cnk activates 129939619 [BRAF].
  PTP-ER inhibits rl by dephosphorylation.
  msk activates rl.
  edl inhibits aop.
  emb inhibits aop.
  Src64B phosphorylates Dok.
  Dok activates Shark.
  Shark acts indirectly on msn.
  msn phosphorylates 129944124 [MAP3K9] and Tak1.
  msn binds Traf6.
  Traf6 binds Tak1.
  Tak1 phosphorylates hep and Mkk4.
  Mkk4 phosphorylates bsk.
  bsk phosphorylates Jra.
  bsk inhibits aop by phosphorylation.
  aop represses expression of dpp, chic, 129938967 [DUSP10] and hid.
  129938967 [DUSP10] inhibits bsk by dephosphorylation.
  Jra binds kay.
  hep phosphorylates bsk.
  129944124 [MAP3K9] phosphorylates hep.
  Btk29A phosphorylates Dok.
  peb inhibits the complex of Jra + kay.
  The complex of Jra + kay induces expression of dpp, chic, 129938967 [DUSP10] and hid.
  raw inhibits the complex of Jra + kay.
  egr activates wgn.
  wgn activates Traf6.
  Mtl group (Mtl, RhoL, Rac2, 129953258 [RAC1]) activates msn and 129944124 [MAP3K9].
  alph inhibits 129944124 [MAP3K9] and Tak1 by dephosphorylation.
  Cka binds bsk, hep, Jra and kay.
  CYLD activates Traf6.
  Mekk1 phosphorylates lic.
  lic phosphorylates 129938465 [P38].
  129938465 [P38] phosphorylates Atf-2 and Mef2.
  129938465 [P38] indirectly induces expression of 129943401 [TBX2].
  Atf-2 induces expression of Duox.
  Mef2 induces expression of Sod2.
  Ask1 phosphorylates lic.
  Tak1 phosphorylates lic.
  129944124 [MAP3K9] phosphorylates lic.
  dpp activates tkv.
  tkv acts indirectly on 129938465 [P38].

[Genes]
  tsl (129940288): torso-like protein [K12377]
  129939225: protein trunk [K20226]
  fs(1)M3 (129950781): uncharacterized protein LOC129950781 [K20227]
  fs(1)N (129945108): uncharacterized protein LOC129945108 [K20228]
  tor (129952410): tyrosine-protein kinase receptor torso isoform X1 [K12378; EC 2.7.10.1]
  aos (129948298): protein giant-lens [K02104]
  vn (129944712): protein vein [K16690]
  129945646: protein spitz-like [K16691]
  Egfr (129952338): epidermal growth factor receptor isoform X1 [K04361; EC 2.7.10.1]
  kek1 (129952740): uncharacterized protein LOC129952740 [K20230]
  boss (129940567): protein bride of sevenless [K04623]
  sev (129944325): protein sevenless isoform X1 [K05088; EC 2.7.10.1]
  Shc (129952743): SHC-transforming protein 2 [K06279]
  drk (129938362): growth factor receptor-bound protein 2 [K04364]
  dos (129945489): protein daughter of sevenless [K20231]
  csw (129953759): tyrosine-protein phosphatase corkscrew isoform X1 [K07293; EC 3.1.3.48]
  Sos (129949765): protein son of sevenless isoform X1 [K03099]
  sty (129947349): protein sprouty [K17383]
  Ras85D (129938974): ras-like protein 1 [K07827]
  vap (129942746): ras GTPase-activating protein 1 isoform X1 [K04352]
  RasGAP1 (129944676): GTPase-activating protein [K12380]
  129939619: raf homolog serine/threonine-protein kinase Raf isoform X1 [K04365; EC 2.7.11.1]
  14-3-3zeta (129948845): 14-3-3 protein zeta isoform X1 [K16197]
  mts (129948846): serine/threonine-protein phosphatase PP2A [K04382; EC 3.1.3.16]
  cnk (129949295): uncharacterized protein LOC129949295 [K17536]
  ksr (129943490): kinase suppressor of Ras 1 [K18529; EC 2.7.11.1]
  Dsor1 (129947540): dual specificity mitogen-activated protein kinase kinase dSOR1 isoform X1 [K04368; EC 2.7.12.2]
  rl (129948977): mitogen-activated protein kinase ERK-A [K04371; EC 2.7.11.24]
  PTP-ER (129953186): uncharacterized protein LOC129953186 [K20220; EC 3.1.3.48]
  msk (129944643): importin-7 [K20223]
  tll (129941793): protein tailless [K08545]
  gro (129938591): protein groucho isoform X1 [K04497]
  hkb (129942636): zinc finger protein 586 [K12379]
  aop (129949146): ets DNA-binding protein pokkuri [K03211]
  edl (129950867): uncharacterized protein LOC129950867 [K20232]
  emb (129949452): exportin-1 [K14290]
  ttk (129943337): protein tramtrack, alpha isoform isoform X1 [K09237]
  129942536: protein phyllopod [K20233]
  sina (129944541): E3 ubiquitin-protein ligase sina [K04506; EC 2.3.2.27]
  ebi (129950882): F-box-like/WD repeat-containing protein TBL1XR1-B [K04508]
  eff (129953099): ubiquitin-conjugating enzyme E2-17 kDa [K06689; EC 2.3.2.23]
  egr (129951767): protein eiger isoform X1 [K16678]
  wgn (129946554): tumor necrosis factor receptor superfamily member wengen [K16679]
  Dok (129946366): uncharacterized protein LOC129946366 [K20234]
  Src64B (129946458): tyrosine-protein kinase Src64B [K05704; EC 2.7.10.2]
  Btk29A (129949037): tyrosine-protein kinase Btk29A isoform X1 [K07364; EC 2.7.10.2]
  Shark (129939263): tyrosine-protein kinase Shark [K17512; EC 2.7.10.2]
  msn (129947820): serine/threonine-protein kinase mig-15 isoform X1 [K08840; EC 2.7.11.1]
  Mtl (129938727): ras-related C3 botulinum toxin substrate 1 [K04392]
  RhoL (129941134): ras-like GTP-binding protein RhoL [K04392]
  Rac2 (129944343): ras-related protein Rac1 [K04392]
  129953258: ras-related protein Rac1 isoform X1 [K04392]
  Traf6 (129948038): TNF receptor-associated factor 6 [K03175; EC 2.3.2.27]
  CYLD (129949515): ubiquitin carboxyl-terminal hydrolase CYLD [K08601; EC 3.4.19.12]
  129944124: mitogen-activated protein kinase kinase kinase-like isoform X1 [K04417; EC 2.7.11.25]
  Tak1 (129944655): mitogen-activated protein kinase kinase kinase 7 [K04427; EC 2.7.11.25]
  alph (129943026): protein phosphatase 1B [K04461; EC 3.1.3.16]
  hep (129941830): dual specificity mitogen-activated protein kinase kinase hemipterous isoform X1 [K04431; EC 2.7.12.2]
  Mkk4 (129953852): dual specificity mitogen-activated protein kinase kinase 4 isoform X1 [K04430; EC 2.7.12.2]
  bsk (129951673): stress-activated protein kinase JNK [K04440; EC 2.7.11.24]
  Cka (129948778): striatin-3 isoform X1 [K17608]
  Jra (129950312): transcription factor Jra [K04448]
  kay (129941760): transcription factor kayak [K09031]
  peb (129944645): zinc finger protein 236 [K20210]
  raw (129954173): uncharacterized protein LOC129954173 isoform X1 [K20235]
  dpp (129949364): protein decapentaplegic [K04662]
  chic (129941852): profilin [K05759]
  129938967: dual specificity protein phosphatase 10-like [K20216; EC 3.1.3.16, 3.1.3.48]
  hid (129954170): cell death protein hid [K20016]
  tkv (129951788): bone morphogenetic protein receptor type-1B isoform X1 [K13578; EC 2.7.11.30]
  Mekk1 (129954248): mitogen-activated protein kinase kinase kinase 4 isoform X1 [K04428; EC 2.7.11.25]
  Ask1 (129953660): mitogen-activated protein kinase kinase kinase 15 isoform X1 [K04426; EC 2.7.11.25]
  lic (129946260): dual specificity mitogen-activated protein kinase kinase 3 [K04432; EC 2.7.12.2]
  129938465: mitogen-activated protein kinase p38b-like isoform X1 [K04441; EC 2.7.11.24]
  Atf-2 (129951567): cyclic AMP-dependent transcription factor ATF-7 [K04450]
  Duox (129938951): dual oxidase [K13411; EC 1.6.3.1, 1.11.1.-]
  129943401: optomotor-blind protein-like isoform X1 [K10176]
  Mef2 (129951679): myocyte-specific enhancer factor 2 isoform X1 [K09260]
  Sod2 (129949123): superoxide dismutase [Mn], mitochondrial [K04564; EC 1.15.1.1]
